Xanthomonas oryzae pv. oryzae CFBP8172

Carbohydrate-active enzymes of this genome, by CAZy family (locus or protein name [GenBank protein]).
Taxonomy ID: 64187
Lineage: cellular organisms; Bacteria; Pseudomonadati; Pseudomonadota; Gammaproteobacteria; Lysobacterales; Lysobacteraceae; Xanthomonas; Xanthomonas oryzae
Glycoside Hydrolases (GH) in 73 proteins; GlycosylTransferases (GT) in 41 proteins; Polysaccharide Lyases (PL) in 1 proteins; Carbohydrate Esterases (CE) in 5 proteins; Carbohydrate-Binding Modules (CBM) in 14 proteins

GH2 (2): EBA13_15405 [QBN74052.1]; EBA13_03460 [QBN71095.1]
GH3 (6): EBA13_21220 [QBN73675.1]; EBA13_09305 [QBN71936.1]; EBA13_14330 [QBN74039.1]; EBA13_19420 [QBN73436.1]; EBA13_15410 [QBN72843.1]; EBA13_15000 [QBN72782.1]
GH5 (4): EBA13_00195 [QBN70643.1]; EBA13_09335 [QBN73970.1]; EBA13_00185 [QBN70642.1]; EBA13_00170 [QBN70641.1]
GH5+CBM2 (1): EBA13_03070 [QBN71035.1]
GH5+CBM63 (1): EBA13_02945 [QBN71021.1]
GH6 (1): EBA13_02950 [QBN71022.1]
GH10 (1): EBA13_21285 [QBN73684.1]
GH12 (1): EBA13_17900 [QBN74089.1]
GH13 (3): EBA13_17815 [QBN73199.1]; EBA13_01875 (TreY) [QBN70874.1]; EBA13_00605 (TreS) [QBN70694.1]
GH15 (2): EBA13_16485 [QBN73004.1]; EBA13_20565 [QBN73583.1]
GH18 (1): EBA13_15395 [QBN72842.1]
GH23 (2): EBA13_18195 [QBN73252.1]; EBA13_12475 [QBN72413.1]
GH23+CBM50 (2): EBA13_05395 [QBN71379.1]; EBA13_08015 [QBN71751.1]
GH28 (2): EBA13_03295 [QBN71071.1]; EBA13_12130 [QBN72359.1]
GH29 (2): EBA13_15145 [QBN72805.1]; EBA13_15390 [QBN72841.1]
GH30 (1): EBA13_04650 [QBN71269.1]
GH33 (1): EBA13_15480 [QBN72854.1]
GH35 (5): EBA13_12990 (fragment) [QBN72485.1]; EBA13_12995 (fragment) [QBN72486.1]; EBA13_12980 (fragment) [QBN72483.1]; EBA13_15455 [QBN72851.1]; EBA13_12985 (fragment) [QBN72484.1]
GH37 (1): EBA13_03010 (TreA) [QBN71028.1]
GH43 (2): EBA13_21315 [QBN73687.1]; EBA13_12940 [QBN72475.1]
GH43+CBM91 (1): EBA13_21215 [QBN73674.1]
GH51 (1): EBA13_16180 [QBN74060.1]
GH67 (1): EBA13_21200 [QBN73671.1]
GH73 (1): EBA13_10345 (FlgJ) [QBN72097.1]
GH77 (1): EBA13_01870 (MalQ) [QBN73837.1]
GH84 (1): EBA13_19800 [QBN73483.1]
GH89 (1): EBA13_03465 [QBN71096.1]
GH92 (1): EBA13_15445 [QBN72850.1]
GH94 (1): EBA13_21010 [QBN74147.1]
GH98+CBM35 (1): EBA13_04145 [QBN71191.1]
GH103 (3): EBA13_03300 (MltB) [QBN71072.1]; EBA13_20480 [QBN73570.1]; EBA13_21520 [QBN73711.1]
GH104 (1): EBA13_09065 [QBN71901.1]
GH113 (1): EBA13_17975 [QBN74090.1]
GH115 (1): EBA13_21005 [QBN73639.1]
GH121 (1): EBA13_12945 [QBN72476.1]
GH125 (1): EBA13_15440 [QBN72849.1]
GH144 (1): EBA13_11830 [QBN72313.1]
GH158 (1): EBA13_03985 [QBN73874.1]
GH186 (1): EBA13_21445 [QBN74153.1]
GHnc (3): EBA13_01795 [QBN70862.1]; EBA13_05630 (MltG) [QBN71414.1]; EBA13_03305 [QBN71073.1]
GHnc+GH13 (1): EBA13_00610 [QBN70695.1]
GT2 (11): EBA13_03100 (MdoH) [QBN71038.1]; EBA13_17990 [QBN73219.1]; EBA13_08745 [QBN71859.1]; EBA13_19680 [QBN73467.1]; EBA13_02540 [QBN70974.1]; EBA13_15260 [QBN72820.1]; EBA13_19005 [QBN73379.1]; EBA13_18400 [QBN73287.1]; EBA13_18000 [QBN73221.1]; EBA13_20595 [QBN73588.1]; EBA13_03510 (PgaC) [QBN71104.1]
GT2+GT2 (1): EBA13_10240 [QBN72076.1]
GT2+GTnc (1): EBA13_15590 [QBN72873.1]
GT4 (6): EBA13_18410 (fragment) [QBN73289.1]; EBA13_08775 [QBN71863.1]; EBA13_13180 [QBN72515.1]; EBA13_05245 [QBN71362.1]; EBA13_08780 [QBN71864.1]; EBA13_17595 [QBN73168.1]
GT5 (1): EBA13_01855 (GlgA) [QBN70871.1]
GT9 (1): EBA13_05465 [QBN71387.1]
GT19 (1): EBA13_14555 [QBN72715.1]
GT20 (1): EBA13_16490 (OtsA) [QBN73005.1]
GT25 (1): EBA13_00655 [QBN70704.1]
GT26 (1): EBA13_13155 [QBN74019.1]
GT28 (1): EBA13_03910 (MurG) [QBN71162.1]
GT30 (1): EBA13_17580 [QBN73165.1]
GT32 (1): EBA13_12835 [QBN72462.1]
GT41 (1): EBA13_04700 [QBN71277.1]
GT51 (3): EBA13_17140 [QBN73099.1]; EBA13_15585 (MrcB) [QBN72872.1]; EBA13_15265 [QBN72821.1]
GT70 (1): EBA13_13165 [QBN72512.1]
GT94 (1): EBA13_13175 [QBN72514.1]
GT119 (2): EBA13_03905 (FtsW) [QBN71161.1]; EBA13_03275 (RodA) [QBN71068.1]
GT121 (2): EBA13_02535 [QBN70973.1]; EBA13_17590 [QBN73167.1]
GTnc (2): EBA13_18040 [QBN73226.1]; EBA13_03630 [QBN71118.1]
PL4 (1): EBA13_17890 [QBN73209.1]
CE4+GH153 (1): EBA13_03515 (PgaB) [QBN71105.1]
CE8 (1): EBA13_12120 [QBN72357.1]
CE9 (1): EBA13_03495 (NagA) [QBN71102.1]
CE11 (1): EBA13_03940 [QBN71168.1]
CE20 (1): EBA13_21205 [QBN73672.1]
CBM32 (1): EBA13_11810 [QBN72309.1]
CBM48+GH13 (5): EBA13_01885 (GlgX) [QBN70876.1]; EBA13_01865 (TreZ) [QBN70873.1]; EBA13_16640 (GlgX) [QBN73024.1]; EBA13_00600 (GlgB) [QBN73813.1]; EBA13_01860 [QBN70872.1]
CBM50 (2): EBA13_02510 [QBN70969.1]; EBA13_08960 [QBN71888.1]